Phenylalanine metabolism - Candidatus Competibacteraceae bacterium Lyne_18-Q3-R50-59_BATAC.383_cln
KEGG pathway cbly00360
Organism: Candidatus Competibacteraceae bacterium Lyne_18-Q3-R50-59_BATAC.383_cln (Prokaryotes > Bacteria > other Gammaproteobacteria > unclassified Gammaproteobacteria)
Derived from the reference map by orthology, which does not show that the pathway is active here.
Only part of this genome's gene assignments is listed here.
Class: Metabolism > Amino acid metabolism

Reactions
(3S)-3-Hydroxyadipyl-CoA => 3-Oxoadipyl-CoA. (3S)-3-Hydroxyadipyl-CoA + NAD+ <=> 3-Oxoadipyl-CoA + NADH + H+ (R06941, EC 1.1.1.157). Catalysed by 3-hydroxybutyryl-CoA dehydrogenase: IPM89_04525.
